MapMan bin: Solute transport > channels > MIP family > plasma membrane intrinsic protein (PIP)
Species: Lupinus albus
Database: MapMan bin assignment (PLAZA 5.0)
Identifier: 24.3.1.2
Parent bin: Solute transport > channels > MIP family

Genes assigned to this bin (12):
Lalb_Chr01g0018841, Lalb_Chr19g0137261, Lalb_Chr06g0162311, Lalb_Chr03g0035951, Lalb_Chr03g0027361, Lalb_Chr02g0142171, Lalb_Chr01g0004281, Lalb_Chr04g0250701, Lalb_Chr10g0105051, Lalb_Chr17g0346641, Lalb_Chr25g0289111, Lalb_Chr05g0211791
